FMN biosynthesis in Sphingomonas ginkgonis

Class: Cofactor biosynthesis. Proteins placed by automatic annotation (unreviewed entries).

Sub-pathway: FMN from riboflavin (ATP route)
Step 1 of 1: riboflavin kinase (EC 2.7.1.26); FAD synthase (EC 2.7.7.2). Genes: HMF7854_05325 (A0A3R9YHY4)
  riboflavin + ATP = FMN + ADP + H(+) [RHEA:14357]
  FMN + ATP + H(+) = FAD + diphosphate [RHEA:17237]
